Organism: Digitaria exilis
Source: MapMan bin assignment (PLAZA 5.0)

SP family (134):
Dexi1A01G0004830, Dexi1A01G0009990, Dexi1B01G0004730, Dexi1B01G0009510, Dexi1B01G0016580, Dexi1B01G0016870, Dexi2A01G0000380, Dexi2A01G0003090, Dexi2A01G0006910, Dexi2A01G0011160, Dexi2A01G0015000, Dexi2A01G0017520, Dexi2A01G0022010, Dexi2A01G0030120, Dexi2A01G0030130, Dexi2A01G0031340, Dexi2A01G0031350, Dexi2A01G0031360, Dexi2A01G0031370, Dexi2A01G0031380, Dexi2A01G0031400, Dexi2B01G0000360, Dexi2B01G0002860, Dexi2B01G0006400, Dexi2B01G0006740,
Dexi2B01G0010510, Dexi2B01G0014020, Dexi2B01G0016530, Dexi2B01G0029070, Dexi2B01G0029080, Dexi2B01G0030240, Dexi2B01G0030250, Dexi2B01G0030260, Dexi2B01G0030270, Dexi2B01G0030290, Dexi3A01G0015620, Dexi3A01G0030970, Dexi3A01G0030980, Dexi3A01G0030990, Dexi3A01G0031000, Dexi3A01G0031010, Dexi3A01G0031030, Dexi3B01G0015880, Dexi3B01G0032430, Dexi3B01G0032440, Dexi3B01G0032450, Dexi3B01G0032460, Dexi3B01G0032480, Dexi3B01G0032500, Dexi4A01G0002720,
Dexi4A01G0013960, Dexi4A01G0024420, Dexi4B01G0002530, Dexi4B01G0023740, Dexi5A01G0007780, Dexi5A01G0010770, Dexi5A01G0017750, Dexi5B01G0008300, Dexi5B01G0011040, Dexi5B01G0011050, Dexi5B01G0018120, Dexi6A01G0005850, Dexi6A01G0010460, Dexi6B01G0005440, Dexi7A01G0008370, Dexi7A01G0008400, Dexi7A01G0008420, Dexi7A01G0008430, Dexi7A01G0008440, Dexi7A01G0008450, Dexi7A01G0008480, Dexi7A01G0008510, Dexi7A01G0010880, Dexi7A01G0012280, Dexi7A01G0013430,
Dexi7A01G0023160, Dexi7A01G0023180, Dexi7A01G0023200, Dexi7B01G0000460, Dexi7B01G0009200, Dexi7B01G0009210, Dexi7B01G0009230, Dexi7B01G0009260, Dexi7B01G0009270, Dexi7B01G0009280, Dexi7B01G0009300, Dexi7B01G0009310, Dexi7B01G0009330, Dexi7B01G0011670, Dexi7B01G0013000, Dexi7B01G0014230, Dexi7B01G0023850, Dexi7B01G0023860, Dexi7B01G0023870, Dexi8A01G0006150, Dexi8A01G0007280, Dexi8A01G0008980, Dexi8A01G0013880, Dexi8A01G0013890, Dexi8A01G0016120,
Dexi8B01G0007870, Dexi8B01G0012580, Dexi8B01G0012610, Dexi8B01G0014370, Dexi8B01G0014380, Dexi8B01G0014390, Dexi8B01G0014400, Dexi9A01G0003020, Dexi9A01G0017920, Dexi9A01G0025210, Dexi9A01G0027700, Dexi9A01G0028960, Dexi9A01G0028980, Dexi9A01G0030250, Dexi9A01G0031220, Dexi9A01G0042890, Dexi9A01G0044250, Dexi9A01G0044260, Dexi9A01G0049830, Dexi9B01G0002760, Dexi9B01G0017580, Dexi9B01G0024620, Dexi9B01G0024630, Dexi9B01G0027820, Dexi9B01G0027830,
Dexi9B01G0029140, Dexi9B01G0030080, Dexi9B01G0041990, Dexi9B01G0043530, Dexi9B01G0043540, Dexi9B01G0049430, DexiUA01G0000240, DexiUA01G0010610, DexiUA01G0024520

Nitrate transporter (9):
Dexi5B01G0017780, Dexi5B01G0024800, Dexi1B01G0000910, Dexi5A01G0017480, Dexi1A01G0001020, Dexi1B01G0000950, Dexi1B01G0000960, Dexi1A01G0000980, Dexi1A01G0001030

N-acetylglucosamine transporter (6):
Dexi6A01G0010470, Dexi6A01G0010480, Dexi6A01G0010500, Dexi7B01G0000420, Dexi7B01G0000440, Dexi7B01G0000450

Organic anion transporter (2):
Dexi7A01G0013180, Dexi7B01G0013960

Iron-regulated metal cation transporter (7):
Dexi3A01G0010170, Dexi3A01G0032360, Dexi3B01G0010350, Dexi3B01G0033890, Dexi4A01G0015320, DexiUA01G0010430, DexiUA01G0010450

ATP:ADP antiporter (4):
Dexi1A01G0008750, Dexi5A01G0021740, Dexi5B01G0021780, Dexi1B01G0008530

Molybdate anion transporter (5):
Dexi6A01G0001490 Dexi6B01G0001320 Dexi9A01G0018200 Dexi9A01G0049260 Dexi9B01G0048720

Anion transporter (40):
Dexi2A01G0005660, Dexi2A01G0024370, Dexi2B01G0005090, Dexi2B01G0023070, Dexi3A01G0000370, Dexi3A01G0021090, Dexi3A01G0036670, Dexi3B01G0000410, Dexi3B01G0021650, Dexi3B01G0021660, Dexi3B01G0038530, Dexi4A01G0005790, Dexi4B01G0005100, Dexi5A01G0031000, Dexi5B01G0031270, Dexi5B01G0031280, Dexi6A01G0009340, Dexi6A01G0019440, Dexi6B01G0008070, Dexi6B01G0018460, Dexi7A01G0001440, Dexi7A01G0004600, Dexi7A01G0004650, Dexi7A01G0004660, Dexi7A01G0011730,
Dexi7B01G0002340, Dexi7B01G0003570, Dexi7B01G0005490, Dexi7B01G0005500, Dexi7B01G0005520, Dexi7B01G0005530, Dexi7B01G0012420, Dexi8A01G0000370, Dexi8A01G0005890, Dexi8B01G0000390, Dexi8B01G0005040, Dexi9A01G0004970, Dexi9A01G0013310, Dexi9B01G0004720, DexiUA01G0000280

Transporter (28):
Dexi6B01G0011190, Dexi2A01G0016260, Dexi2A01G0016220, DexiUA01G0016400, Dexi9B01G0041620, Dexi2B01G0012820, Dexi9B01G0003850, Dexi2B01G0015280, Dexi2B01G0014110, Dexi2B01G0015260, Dexi2B01G0015270, Dexi2A01G0015100, Dexi9A01G0004170, Dexi2A01G0016270, Dexi2B01G0015220, Dexi2A01G0013740, Dexi2A01G0013730, Dexi9B01G0041610, Dexi2B01G0015230, Dexi9A01G0042490, DexiUA01G0016920, Dexi2A01G0016250, Dexi2B01G0006650, DexiUA01G0002310, Dexi2B01G0012810,
Dexi9A01G0042510, Dexi6A01G0012990, Dexi2A01G0007220

DHA-1 family (39):
Dexi2B01G0022350, Dexi7A01G0016110, Dexi5B01G0013390, Dexi6B01G0001870, Dexi3A01G0001940, Dexi9A01G0029980, Dexi8B01G0002750, Dexi5A01G0013140, Dexi5B01G0013400, Dexi8B01G0001840, Dexi8A01G0003070, Dexi5B01G0013480, Dexi1A01G0023240, Dexi7B01G0016730, Dexi1A01G0022840, Dexi5B01G0012520, Dexi8A01G0003080, Dexi3B01G0001980, DexiUA01G0019750, Dexi8A01G0002010, Dexi2B01G0013180, Dexi5A01G0012210, Dexi5A01G0013210, Dexi3A01G0006430, Dexi3A01G0003040,
Dexi3B01G0006380, Dexi1B01G0021670, Dexi3B01G0001950, Dexi9B01G0028860, Dexi3B01G0003110, Dexi4B01G0001840, Dexi1B01G0022230, Dexi8A01G0003090, Dexi8A01G0008470, Dexi6A01G0002040, Dexi5A01G0013130, Dexi2A01G0023670, Dexi3A01G0001960, Dexi4A01G0001740

OCT family (8):
Dexi9A01G0022350, Dexi9B01G0023980, Dexi7A01G0019920, Dexi9B01G0031410, Dexi9B01G0021830, Dexi9B01G0032270, Dexi2B01G0024630, Dexi7B01G0020650

Sugar transporter (10):
Dexi1A01G0018120, Dexi1A01G0032110, Dexi1B01G0017040, Dexi1B01G0031090, Dexi3A01G0036850, Dexi3B01G0038710, Dexi9A01G0023930, Dexi9A01G0045750, Dexi9B01G0023330, Dexi9B01G0045020

Small transporter (17):
Dexi2A01G0017880, Dexi9B01G0005190, Dexi2B01G0016830, Dexi7A01G0011470, Dexi3B01G0025880, Dexi9A01G0005400, Dexi3A01G0025250, Dexi2A01G0010890, Dexi4A01G0006420, Dexi7A01G0011490, Dexi7B01G0012240, Dexi4B01G0004380, Dexi2B01G0010230, Dexi5A01G0000150, Dexi5B01G0000130, Dexi7B01G0012230, Dexi9A01G0026120

Phosphate transporter (22):
Dexi9A01G0022110, Dexi7A01G0001560, Dexi7A01G0001570, Dexi7B01G0002490, Dexi9A01G0046990, Dexi9B01G0046330, Dexi9A01G0047000, Dexi7B01G0002480, Dexi4B01G0012900, Dexi5B01G0022350, Dexi9B01G0021540, Dexi9B01G0046310, Dexi7A01G0001550, Dexi2B01G0009850, Dexi6B01G0008710, Dexi9B01G0046320, Dexi7A01G0001540, Dexi5A01G0022230, Dexi4A01G0012850, Dexi7B01G0002500, Dexi9B01G0046300, Dexi7B01G0002510

Phosphate transporter (11):
Dexi2A01G0025700, Dexi2B01G0024300, Dexi3A01G0022220, Dexi3B01G0022930, Dexi5A01G0013240, Dexi5A01G0017370, Dexi5A01G0032790, Dexi5B01G0013510, Dexi5B01G0017690, Dexi5B01G0032900, DexiUA01G0014410

Organic phosphate/glycerol-3-phosphate permease (11):
Dexi6A01G0004570 Dexi1B01G0021530 Dexi6B01G0004220 Dexi7A01G0014990 Dexi7B01G0015770 Dexi1A01G0022160 Dexi4A01G0005920 DexiUA01G0002740 Dexi1A01G0022530 Dexi4B01G0004960 Dexi1B01G0020890

Anion transporter (179):
Dexi8B01G0008560, Dexi3B01G0024710, Dexi5B01G0033940, Dexi5B01G0035780, Dexi5A01G0033710, Dexi9A01G0041910, Dexi4A01G0012840, Dexi7A01G0010860, Dexi8A01G0009350, Dexi9A01G0041880, Dexi7A01G0007220, Dexi3B01G0023720, Dexi7B01G0011640, Dexi5A01G0026940, Dexi5A01G0016550, Dexi9B01G0026170, Dexi9A01G0027120, Dexi6A01G0011610, Dexi7B01G0022420, Dexi9B01G0041030, Dexi9B01G0015470, Dexi3B01G0024740, Dexi3A01G0006090, Dexi1B01G0015070, Dexi3B01G0024690,
Dexi5B01G0035810, Dexi9A01G0012990, Dexi9B01G0026150, Dexi3B01G0024660, Dexi2A01G0032580, Dexi5A01G0036400, Dexi9B01G0020550, Dexi2B01G0005290, DexiUA01G0000990, Dexi9A01G0002990, Dexi7B01G0011620, Dexi3B01G0024680, Dexi9A01G0021000, Dexi3B01G0006030, Dexi5A01G0027740, Dexi3A01G0027290, Dexi4B01G0010180, Dexi5B01G0033970, Dexi9A01G0027110, Dexi5B01G0027920, Dexi7A01G0010840, Dexi9B01G0025290, Dexi9B01G0026570, Dexi6A01G0008020, DexiUA01G0025730,
Dexi9A01G0026990, Dexi3B01G0028180, Dexi3A01G0023990, Dexi4A01G0009840, Dexi9B01G0026020, Dexi3B01G0028200, Dexi5A01G0035820, Dexi3B01G0023660, Dexi5A01G0010300, Dexi6B01G0006790, Dexi3B01G0024720, Dexi3A01G0022970, Dexi9B01G0026160, Dexi5B01G0033930, Dexi5B01G0035790, Dexi9B01G0026030, Dexi7B01G0011630, Dexi9A01G0010890, Dexi4B01G0012890, Dexi9A01G0026970, Dexi3A01G0006060, Dexi3A01G0027250, Dexi4A01G0010780, Dexi7A01G0010870, Dexi4B01G0015860,
Dexi8B01G0008240, Dexi7A01G0010850, Dexi6A01G0004420, Dexi5A01G0033750, Dexi1A01G0023710, Dexi3A01G0022950, Dexi5A01G0033740, Dexi3B01G0028230, Dexi8B01G0008250, Dexi1A01G0018470, Dexi3A01G0027240, Dexi3A01G0024020, Dexi9B01G0026010, Dexi3B01G0006050, Dexi3B01G0023690, Dexi7A01G0021770, Dexi5B01G0035800, Dexi1B01G0022760, Dexi2A01G0005810, Dexi3A01G0006100, Dexi5B01G0033960, Dexi9B01G0025980, Dexi9B01G0028210, Dexi5A01G0033720, Dexi9A01G0020970,
Dexi5A01G0035800, Dexi6B01G0004090, Dexi5B01G0033950, Dexi8A01G0007980, Dexi7B01G0008170, Dexi2B01G0031360, Dexi9B01G0049270, DexiUA01G0010120, Dexi3A01G0022960, Dexi9B01G0010420, Dexi9A01G0027000, Dexi1B01G0010450, Dexi1A01G0016200, Dexi5B01G0027930, Dexi9A01G0020990, Dexi5A01G0033810, DexiUA01G0009150, Dexi5A01G0035830, Dexi9A01G0027010, Dexi8B01G0006910, Dexi5B01G0010630, Dexi3B01G0023680, Dexi5A01G0033760, Dexi5A01G0035790, Dexi7A01G0010830,
Dexi1A01G0011050, Dexi4B01G0014370, Dexi3A01G0027340, Dexi5B01G0033890, Dexi9B01G0028230, DexiUA01G0009510, Dexi9B01G0026580, Dexi5A01G0017170, Dexi5A01G0027760, Dexi9A01G0027650, Dexi9A01G0026960, Dexi5B01G0033920, Dexi8A01G0009340, Dexi5B01G0027160, Dexi3A01G0024030, Dexi9B01G0002730, Dexi9A01G0026400, Dexi3A01G0023970, Dexi3B01G0028280, Dexi1A01G0024160, Dexi3A01G0024040, Dexi4B01G0011080, Dexi9A01G0047750, Dexi9B01G0026000, Dexi8A01G0008290,
Dexi9A01G0029390, Dexi1A01G0025360, Dexi3A01G0024010, Dexi5B01G0016860, Dexi5A01G0007010, Dexi5A01G0027750, Dexi9B01G0026040, DexiUA01G0028110, Dexi1B01G0023200, Dexi9A01G0041890, Dexi3B01G0028190, Dexi5A01G0033770, Dexi7A01G0017540, Dexi9B01G0020570, Dexi5B01G0017520, Dexi3B01G0024730, Dexi3A01G0023980, Dexi9A01G0029380, Dexi5A01G0033790, Dexi9B01G0047080, Dexi9A01G0049740, Dexi4A01G0016050, Dexi5B01G0007460, Dexi7B01G0011660, Dexi5A01G0033780,
Dexi9A01G0027660, Dexi5A01G0035810, Dexi1B01G0024240, Dexi8A01G0009590

MapMan bin: Solute transport > carrier-mediated transport > MFS superfamily
Identifier: 24.2.2
Parent bin: Solute transport > carrier-mediated transport
Child terms with annotated genes: Solute transport > carrier-mediated transport > MFS superfamily > SP family (134); Solute transport > carrier-mediated transport > MFS superfamily > nitrate transporter (NRT2) (9); Solute transport > carrier-mediated transport > MFS superfamily > N-acetylglucosamine transporter (NGT) (6); Solute transport > carrier-mediated transport > MFS superfamily > organic anion transporter (OATP) (2); Solute transport > carrier-mediated transport > MFS superfamily > iron-regulated metal cation transporter (FPN) (7); Solute transport > carrier-mediated transport > MFS superfamily > ATP:ADP antiporter (NTT) (4); Solute transport > carrier-mediated transport > MFS superfamily > molybdate anion transporter (MOT2) (5); Solute transport > carrier-mediated transport > MFS superfamily > anion transporter (Fabaceae-N70) (40); Solute transport > carrier-mediated transport > MFS superfamily > solute transporter (UNE2) (28); Solute transport > carrier-mediated transport > MFS superfamily > DHA-1 family (39); Solute transport > carrier-mediated transport > MFS superfamily > OCT family (8); Solute transport > carrier-mediated transport > MFS superfamily > sugar transporter (SUT/SUC) (10); Solute transport > carrier-mediated transport > MFS superfamily > small solute transporter (BT1) (17); Solute transport > carrier-mediated transport > MFS superfamily > phosphate transporter (PHT1) (22); Solute transport > carrier-mediated transport > MFS superfamily > phosphate transporter (PHT4) (11); Solute transport > carrier-mediated transport > MFS superfamily > organic phosphate/glycerol-3-phosphate permease (G3P) (11); Solute transport > carrier-mediated transport > MFS superfamily > anion transporter (NRT1/PTR) (179)
